Atg4a-ps
Organism: Mus musculus (translated from human by orthology)
Identifier: A0A0G2JFS9

Regulation collected from pathway and interaction resources:
Tp63 (Tumor protein 63) acts on Atg4a-ps [ARN; PMID 22356768]
Binding partners, no direction known: Gabarapl1 [HuRI, IntAct; PMID 25416956, 32296183]; Map1lc3b [HINT, KEGG-MEDICUS; PMID 20010802, 28287329]